Protoporphyrin-IX biosynthesis in Aurantimonas endophytica

Class: Porphyrin-containing compound metabolism. Proteins placed by automatic annotation (unreviewed entries).

Sub-pathway: 5-aminolevulinate from glycine
Step 1 of 1: 5-aminolevulinate synthase (EC 2.3.1.37). Genes: GGR03_002992 (A0A7W6MQG0)
  succinyl-CoA + glycine + H(+) = 5-aminolevulinate + CO2 + CoA [RHEA:12921]

Sub-pathway: coproporphyrinogen-III from 5-aminolevulinate
Step 1 of 4: porphobilinogen synthase (EC 4.2.1.24). Genes: GGR03_000114 (A0A7W6MMP9)
  2 5-aminolevulinate = porphobilinogen + 2 H2O + H(+) [RHEA:24064]
Step 2 of 4: hydroxymethylbilane synthase (EC 2.5.1.61). Genes: hemC (GGR03_002869, A0A7W6HEN2)
  4 porphobilinogen + H2O = hydroxymethylbilane + 4 NH4(+) [RHEA:13185]
Step 4 of 4: uroporphyrinogen decarboxylase (EC 4.1.1.37). Genes: hemE (GGR03_004199, A0A7W6MRG1)
  uroporphyrinogen III + 4 H(+) = coproporphyrinogen III + 4 CO2 [RHEA:19865]

Sub-pathway: protoporphyrinogen-IX from coproporphyrinogen-III (AdoMet route)
Step 1 of 1: coproporphyrinogen dehydrogenase (EC 1.3.98.3). Genes: GGR03_003441 (A0A7W6MQW0)
  coproporphyrinogen III + 2 S-adenosyl-L-methionine = protoporphyrinogen IX + 2 5'-deoxyadenosine + 2 L-methionine + 2 CO2 [RHEA:15425]

Sub-pathway: protoporphyrinogen-IX from coproporphyrinogen-III (O2 route)
Step 1 of 1: coproporphyrinogen oxidase (EC 1.3.3.3). Genes: hemF (GGR03_001460, A0A7W6HCG1)
  coproporphyrinogen III + O2 + 2 H(+) = protoporphyrinogen IX + 2 CO2 + 2 H2O [RHEA:18257]

Sub-pathway: protoporphyrin-IX from protoporphyrinogen-IX
Step 1 of 1. Genes: GGR03_004198 (A0A7W6HH12)
  protoporphyrinogen IX + 3 A = protoporphyrin IX + 3 AH2 [RHEA:62000]

Not placed at a step:
Other members. Genes: GGR03_002196 (A0A7W6HDP2)
